Alternate Carbon Metabolism in Haemophilus haemoglobinophilus CCUG 3714
Subsystem of EMBL GEMs Haemophilus haemoglobinophilus CCUG 3714, a genome-scale metabolic model of Haemophilus haemoglobinophilus CCUG 3714. It holds 72 reactions and 58 genes.
The model file names no subsystems; reactions are grouped by the subsystem or pathway that their identifiers have in BiGG, VMH, KEGG or MetaCyc, so a group may be only a fragment of its pathway.

1. Arabinose-5-phosphate isomerase (A5PISO), EC 5.3.1.13
   D-Ribulose 5-phosphate <=> D-Arabinose 5-phosphate  (cytosol)
   Genes: WP_078217658.1

2. N-acetylmuramate 6-phosphate hydrolase (ACM6PH), EC 4.2.1.126
   N-acetylmuramate 6-phosphate + H2O => N-Acetyl-D-glucosamine 6-phosphate + D-Lactate  (cytosol)
   Genes: WP_078219321.1

3. N-acetylglucosamine-6-phosphate deacetylase (AGDC), EC 3.5.1.25
   N-Acetyl-D-glucosamine 6-phosphate + H2O => Acetate + D-Glucosamine 6-phosphate  (cytosol)
   Genes: WP_078218401.1

4. Glucosamine-6-phosphate deaminase (G6PDA), EC 3.5.99.6
   D-Glucosamine 6-phosphate + H2O => D-Fructose 6-phosphate + Ammonium  (cytosol)
   Genes: WP_078218400.1

5. Allulose 6-phosphate epimerase (ALLULPE), EC 5.1.3, 5.1.3.-
   Allulose 6-phosphate <=> D-Fructose 6-phosphate  (cytosol)
   Genes: WP_078217675.1

6. Mannitol-1-phosphate 5-dehydrogenase (M1PD), EC 1.1.1.17
   D-Mannitol 1-phosphate + Nicotinamide adenine dinucleotide <=> D-Fructose 6-phosphate + H+ + Nicotinamide adenine dinucleotide - reduced  (cytosol)
   Genes: WP_078217536.1

7. Mannose-6-phosphate isomerase (MAN6PI), EC 5.3.1.8
   D-Mannose 6-phosphate <=> D-Fructose 6-phosphate  (cytosol)
   Genes: WP_078219182.1

8. N-acetylmannosamine 6-phosphate epimerase (AMANAPEr), EC 5.1.3.9
   N-Acetyl-D-mannosamine 6-phosphate <=> N-Acetyl-D-glucosamine 6-phosphate  (cytosol)
   Genes: WP_078219080.1

9. N-Acetylneuraminate lyase (ACNML), EC 4.1.3.3
   N-Acetylneuraminate => N-Acetyl-D-mannosamine + Pyruvate  (cytosol)
   Genes: WP_078219076.1

10. N-acetyl-D-mannosamine kinase (AMANK), EC 2.7.1.60
   N-Acetyl-D-mannosamine + ATP => N-Acetyl-D-mannosamine 6-phosphate + ADP + H+  (cytosol)
   Genes: WP_078219079.1

11. 2-dehydro-3-deoxy-6-phosphogalactonate aldolase (DDPGALA), EC 4.1.2.55
   2-Dehydro-3-deoxy-D-galactonate 6-phosphate <=> Glyceraldehyde 3-phosphate + Pyruvate  (cytosol)
   Genes: WP_078218931.1

12. Tagatose-bisphosphate aldolase (TGBPA), EC 4.1.2.40
   D-Tagatose 1,6-biphosphate <=> Dihydroxyacetone phosphate + Glyceraldehyde 3-phosphate  (cytosol)

13. L-fuculose 1-phosphate aldolase (FCLPA), EC 4.1.2.17
   L-Fuculose 1-phosphate <=> Dihydroxyacetone phosphate + L-Lactaldehyde  (cytosol)
   Genes: WP_078218485.1 or WP_078219280.1

14. Glycerol-3-phosphate dehydrogenase (NADP) (G3PD2), EC 1.1.1.94
   Glycerol 3-phosphate + Nicotinamide adenine dinucleotide phosphate <=> Dihydroxyacetone phosphate + H+ + Nicotinamide adenine dinucleotide phosphate - reduced  (cytosol)
   Genes: WP_078218361.1

15. Lacaldehyde reductase (S-propane-1,2-diol forming) (LCARS), EC 1.1.1.77
   H+ + L-Lactaldehyde + Nicotinamide adenine dinucleotide - reduced <=> (S)-Propane-1,2-diol + Nicotinamide adenine dinucleotide  (cytosol)
   Genes: WP_078219279.1

16. Methylisocitrate lyase (MCITL2), EC 4.1.3.30
   Methylisocitrate <=> Pyruvate + Succinate  (cytosol)

17. Allose kinase (ALLK), EC 2.7.1.55
   D-Allose + ATP => ADP + D-Allose 6-phosphate + H+  (cytosol)
   Genes: WP_078217674.1

18. Allose 6-phosphate isomerase (ALLPI), EC 5.3.1.6
   D-Allose 6-phosphate <=> Allulose 6-phosphate  (cytosol)
   Genes: WP_078217672.1

19. L-fucose isomerase (ARABDI), EC 5.3.1.3
   D Arabinose <=> D-Ribulose  (cytosol)
   Genes: WP_078218471.1 or WP_078219283.1

20. 3,5-cyclic-nucleotide phosphodiesterase (CDGUNPD)
   H2O + Cyclic diguanosine monophosphate => H+ + 5-Phosphoguanylyl(3->5)guanosine  (cytosol)
   Genes: WP_078218095.1

21. Diacetylchitobiose-6-phosphate hydrolase (DC6PH)
   Diacetylchitobiose-6-phosphate + H2O => N-Acetyl-D-glucosamine + N-Acetyl-D-glucosamine 6-phosphate  (cytosol)

22. Deoxyribokinase (DRBK), EC 2.7.1.15
   ATP + Deoxyribose => 2-Deoxy-D-ribose 5-phosphate + ADP + H+  (cytosol)
   Genes: WP_078218397.1

23. Deoxyribose-phosphate aldolase (DRPA), EC 4.1.2.4
   2-Deoxy-D-ribose 5-phosphate => Acetaldehyde + Glyceraldehyde 3-phosphate  (cytosol)
   Genes: WP_078218952.1

24. Phosphopentomutase 2 (deoxyribose) (PPM2), EC 5.4.2.7
   2-Deoxy-D-ribose 1-phosphate <=> 2-Deoxy-D-ribose 5-phosphate  (cytosol)
   Genes: WP_078219458.1

25. D(-)-tartrate dehydratase (DTARTD), EC 4.2.1.81
   D-tartrate => H2O + Oxaloacetate  (cytosol)

26. 2-methylcitrate synthase (MCITS), EC 2.3.3.5
   H2O + Oxaloacetate + Propanoyl-CoA => 2-Methylcitrate + Coenzyme A + H+  (cytosol)

27. 2-methylcitrate dehydratase (MCITD), EC 4.2.1.79
   2-Methylcitrate => Cis-2-Methylaconitate + H2O  (cytosol)

28. 2-methylisocitrate dehydratase (MICITDr), EC 4.2.1.99
   Cis-2-Methylaconitate + H2O <=> Methylisocitrate  (cytosol)
   Genes: WP_078218425.1

29. L-fucose isomerase (FCI), EC 5.3.1.3
   L-Fucose <=> L-fuculose  (cytosol)
   Genes: WP_078219283.1

30. L-fuculokinase (FCLK), EC 2.7.1.51
   ATP + L-fuculose => ADP + L-Fuculose 1-phosphate + H+  (cytosol)
   Genes: WP_078219282.1

31. Beta-fructofuranosidase (FFSD), EC 3.2.1.26
   H2O + Sucrose 6-phosphate => D-Fructose + D-Glucose 6-phosphate  (cytosol)
   Genes: WP_078218557.1

32. Hexokinase (D-fructose:ATP) (HEX7), EC 2.7.1.4
   ATP + D-Fructose => ADP + D-Fructose 6-phosphate + H+  (cytosol)
   Genes: WP_078218556.1 or WP_078219104.1 or WP_078219478.1

33. Xylose isomerase (XYLI2), EC 5.3.1.5
   D-Glucose <=> D-Fructose  (cytosol)
   Genes: WP_078219292.1

34. Phosphoglucomutase (PGMT), EC 5.4.2.5
   D-Glucose 1-phosphate <=> D-Glucose 6-phosphate  (cytosol)
   Genes: WP_078217751.1

35. Fructose-1-phosphate kinase (FRUK), EC 2.7.1.56
   ATP + D-Fructose 1-phosphate => ADP + D-Fructose 1,6-bisphosphate + H+  (cytosol)
   Genes: WP_078219047.1

36. Glycerol-2-phosphate phosphatase (G2PP), EC 3.1.3.19
   Glycerol 2-phosphate + H2O => Glycerol + Phosphate  (cytosol)
   Genes: WP_078218538.1 or WP_078218702.1

37. Galactonate dehydratase (GALCTND), EC 4.2.1.6
   D-Galactonate => 2-Dehydro-3-deoxy-D-galactonate + H2O  (cytosol)
   Genes: WP_078218931.1 or WP_078218932.1

38. 2-dehydro-3-deoxygalactonokinase (DDGALK), EC 2.7.1.58
   2-Dehydro-3-deoxy-D-galactonate + ATP => 2-Dehydro-3-deoxy-D-galactonate 6-phosphate + ADP + H+  (cytosol)
   Genes: WP_078218930.1

39. Galactokinase (GALKr), EC 2.7.1.6
   ATP + D-Galactose <=> ADP + Alpha-D-Galactose 1-phosphate + H+  (cytosol)
   Genes: WP_078217846.1

40. UDPglucose--hexose-1-phosphate uridylyltransferase (UGLT), EC 2.7.7.12
   Alpha-D-Galactose 1-phosphate + UDPglucose <=> D-Glucose 1-phosphate + UDPgalactose  (cytosol)
   Genes: WP_078217884.1

41. Maltodextrin phosphorylase (maltohexaose) (MLTP2), EC 2.4.1.1
   Maltohexaose + Phosphate <=> D-Glucose 1-phosphate + Maltopentaose  (cytosol)

42. Maltodextrin phosphorylase (maltoheptaose) (MLTP3), EC 2.4.1.1
   Maltoheptaose + Phosphate <=> D-Glucose 1-phosphate + Maltohexaose  (cytosol)

43. Amylomaltase (maltohexaose) (AMALT4), EC 2.4.1.25
   Maltose + Maltohexaose => D-Glucose + Maltoheptaose  (cytosol)
   Genes: WP_078218987.1

44. Amylomaltase (maltopentaose) (AMALT3), EC 2.4.1.25
   Maltose + Maltopentaose => D-Glucose + Maltohexaose  (cytosol)
   Genes: WP_078218987.1

45. Maltooligosyltrehalose synthase (maltopentaose) (MOTS2)
   Maltopentaose => Maltotriosyltrehalose  (cytosol)

46. Maltooligosyltrehalose trehalohydrolase (maltotriosyltrehalose) (MOTH2)
   H2O + Maltotriosyltrehalose => Maltotriose + Trehalose  (cytosol)

47. Amylomaltase (maltotriose) (AMALT1), EC 2.4.1.25
   Maltose + Maltotriose => D-Glucose + Maltotetraose  (cytosol)
   Genes: WP_078218987.1

48. Amylomaltase (maltotetraose) (AMALT2), EC 2.4.1.25
   Maltose + Maltotetraose => D-Glucose + Maltopentaose  (cytosol)
   Genes: WP_078218987.1

49. Maltose trehalose isomerase (MTI), EC 5.4.99.16
   Trehalose <=> Maltose  (cytosol)

50. UDPglucose 4-epimerase (UDPG4E), EC 5.1.3.2
   UDPglucose <=> UDPgalactose  (cytosol)
   Genes: WP_078217646.1 or WP_078218487.1

51. Aldose-1-epimerase (GALM2pp), EC 5.1.3.3
   Beta D-Galactose => D-Galactose  (periplasm)
   Genes: WP_078217847.1

52. Galactitol-1-phosphate dehydrogenase (GLTPD), EC 1.1.1.251, 1.1.1.
   Galactitol 1-phosphate + Nicotinamide adenine dinucleotide <=> H+ + Nicotinamide adenine dinucleotide - reduced + D-Tagatose 6-phosphate  (cytosol)

53. Phosphofructokinase (PFK_2), EC 2.7.1.56
   ATP + D-Tagatose 6-phosphate => ADP + H+ + D-Tagatose 1,6-biphosphate  (cytosol)
   Genes: WP_078218692.1 or WP_078219047.1

54. Gluconokinase (GNK), EC 2.7.1.12
   ATP + D-Gluconate => 6-Phospho-D-gluconate + ADP + H+  (cytosol)
   Genes: WP_078219417.1

55. Hydroxypyruvate reductase (NADH) (HPYRRx), EC 1.1.1.81
   H+ + Hydroxypyruvate + Nicotinamide adenine dinucleotide - reduced => (R)-Glycerate + Nicotinamide adenine dinucleotide  (cytosol)
   Genes: WP_078217557.1

56. Tartronate semialdehyde reductase (TRSARr), EC 1.1.1.60
   2-Hydroxy-3-oxopropanoate + H+ + Nicotinamide adenine dinucleotide - reduced <=> (R)-Glycerate + Nicotinamide adenine dinucleotide  (cytosol)
   Genes: WP_078218483.1

57. Ketoinositol reductase (INOSR)
   Myo-Inositol + Nicotinamide adenine dinucleotide phosphate <=> H+ + Nicotinamide adenine dinucleotide phosphate - reduced + 2-Inosose  (cytosol)
   Genes: WP_078217351.1 or WP_078217359.1

58. Mannonate oxidoreductase (MANAO), EC 1.1.1.57
   D-Mannonate + Nicotinamide adenine dinucleotide <=> D-Fructuronate + H+ + Nicotinamide adenine dinucleotide - reduced  (cytosol)

59. 2-O-alpha-mannosyl-6-phosphate-D-glycerate hydrolase (MANPGH), EC 3.2.1.170
   H2O + 2(alpha-D-Mannosyl-6-phosphate)-D-glycerate => (R)-Glycerate + D-Mannose 6-phosphate  (cytosol)

60. Phosphomannomutase (PMANM), EC 5.4.2.8
   D-Mannose 1-phosphate <=> D-Mannose 6-phosphate  (cytosol)
   Genes: WP_078219335.1

61. D-mannonate hydrolyase (MNNH), EC 4.2.1.8
   D-Mannonate => 2-Dehydro-3-deoxy-D-gluconate + H2O  (cytosol)
   Genes: WP_078218156.1

62. 2-Oxobutanoate formate lyase (OBTFL), EC 2.3.1.54
   2-Oxobutanoate + Coenzyme A => Formate + Propanoyl-CoA  (cytosol)
   Genes: WP_078217476.1 or WP_078218687.1 or (WP_078217472.1 and WP_078217476.1) or (WP_078217472.1 and WP_078217476.1 and WP_078218687.1)

63. Phosphate acetyltransferase (PTA2), EC 2.3.1.8
   Phosphate + Propanoyl-CoA => Coenzyme A + Propanoyl phosphate  (cytosol)
   Genes: WP_078219215.1

64. Propionate kinase (PPAKr), EC 2.7.2.15
   ADP + Propanoyl phosphate <=> ATP + Propionate (n-C3:0)  (cytosol)

65. Acetate-CoA ligase (ADP-forming) (ACCOAL), EC 6.2.1.13
   ATP + Coenzyme A + Propionate (n-C3:0) => ADP + Phosphate + Propanoyl-CoA  (cytosol)

66. Phosphoglycolate phosphatase (PGLYCP), EC 3.1.3.18
   2-Phosphoglycolate + H2O => Glycolate + Phosphate  (cytosol)
   Genes: WP_078217748.1

67. Phosphopentomutase (PPM), EC 5.4.2, 5.4.2.2, 5.4.2.7
   Alpha-D-Ribose 1-phosphate <=> Alpha-D-Ribose 5-phosphate  (cytosol)
   Genes: WP_078219458.1

68. Ribokinase (RBK), EC 2.7.1.15
   ATP + D-Ribose => ADP + H+ + Alpha-D-Ribose 5-phosphate  (cytosol)
   Genes: WP_078218018.1

69. Sucrose hydrolyzing enzyme (SUCR), EC 3.2.1.48
   H2O + Sucrose => D-Fructose + D-Glucose  (cytosol)
   Genes: WP_078218557.1

70. Alpha,alpha-trehalase (periplasm) (TREHpp), EC 3.2.1.28
   H2O + Trehalose => 2 D-Glucose  (periplasm)

71. Xylose isomerase (XYLI1), EC 5.3.1.5
   D-Xylose <=> D-Xylulose  (cytosol)
   Genes: WP_078219292.1

72. Xylulokinase (XYLK), EC 2.7.1.17
   ATP + D-Xylulose => ADP + H+ + D-Xylulose 5-phosphate  (cytosol)
   Genes: WP_078219108.1 or WP_078219256.1